Organism: Rattus norvegicus (translated from human by orthology)

Regulation collected from pathway and interaction resources:
1. A0A8I5Y5L2 activates [this gene product] [ACSN, Wang; PMID 10679324, 11152757, 12480336, 14681219, 16212495]
2. Btk acts on [this gene product] [HPRD, NetPath, PhosphoPoint, SPIKE, Wang; PMID 14614850, 15046600]
3. A6J6S3 inhibits [this gene product] [PhosphoSite, SIGNOR, iPTMnet; PMID 19553680]
4. Ppp1ca (Serine/threonine-protein phosphatase PP1-alpha catalytic subunit) acts on [this gene product] [Kinexus; PMID 11087761]
5. Prkaca acts on [this gene product] [Kinexus; PMID 11087761]
6. Prkca inhibits [this gene product] [SIGNOR, iPTMnet; PMID 23909401]
7. Signalling regulators without a cited paper, each activates [this gene product]: A6K5F8, Arf6, Plxnd1, Rac2, Rhoa, Rock1, Rock2 [Wang]
8. Foxp3 regulates transcription of [this gene product] [HTRIdb; PMID 20554955]

Target: Pip5k1b
Identifier: A0A096MK77